A KEGG organism pathway
Organism: Camelus bactrianus (Bactrian camel) (Eukaryotes > Animals > Mammals > Artiodactyla)
Projected from a reference pathway through KEGG orthologs, so not all of it need apply to this organism.

Reactions
  OPC8-CoA => trans-2-Enoyl-OPC8-CoA. OPC8-CoA + FAD <=> trans-2-Enoyl-OPC8-CoA + FADH2 (R07888, EC 1.3.3.6). Catalysed by acyl-CoA oxidase: ACOX1 (105065635), ACOX3 (105072610).
  3-Oxo-OPC8-CoA => OPC6-CoA. OPC6-CoA + Acetyl-CoA <=> CoA + 3-Oxo-OPC8-CoA (R07891, EC 2.3.1.16). Catalysed by acetyl-CoA acyltransferase 1: ACAA1 (105061727).
  OPC6-CoA => trans-2-Enoyl-OPC6-CoA. OPC6-CoA + FAD <=> trans-2-Enoyl-OPC6-CoA + FADH2 (R07892, EC 1.3.3.6). Catalysed by acyl-CoA oxidase: ACOX1, ACOX3.
  3-Oxo-OPC6-CoA => OPC4-CoA. OPC4-CoA + Acetyl-CoA <=> CoA + 3-Oxo-OPC6-CoA (R07895, EC 2.3.1.16). Catalysed by acetyl-CoA acyltransferase 1: ACAA1.
  OPC4-CoA => trans-2-Enoyl-OPC4-CoA. OPC4-CoA + FAD <=> trans-2-Enoyl-OPC4-CoA + FADH2 (R07896, EC 1.3.3.6). Catalysed by acyl-CoA oxidase: ACOX1, ACOX3.
  3-Oxo-OPC4-CoA => (+)-7-Isojasmonic acid CoA. (+)-7-Isojasmonic acid CoA + Acetyl-CoA <=> CoA + 3-Oxo-OPC4-CoA (R07899, EC 2.3.1.16). Catalysed by acetyl-CoA acyltransferase 1: ACAA1.
  (9Z,12Z,15Z)-Octadecatrienoic acid => Stearidonic acid. (9Z,12Z,15Z)-Octadecatrienoic acid + Reduced acceptor + Oxygen <=> Stearidonic acid + Acceptor + 2 H2O (R07861, EC 1.14.19.-). Catalysed by acyl-CoA 6-desaturase (Delta-6 desaturase): FADS2 (105070113).
  Phosphatidylcholine => (9Z,12Z,15Z)-Octadecatrienoic acid. Phosphatidylcholine + H2O <=> 1-Acyl-sn-glycero-3-phosphocholine + (9Z,12Z,15Z)-Octadecatrienoic acid (R07859, EC 3.1.1.4). Catalysed by secretory phospholipase A2: PLA2G3 (105066096), PLA2G12A (105067954), PLA2G2C (105070897), PLA2G2D (105070898), PLA2G5 (105070899), PLA2G2A (105070900), PLA2G2E (105070902), PLA2G2F (105071127), 105073775, PLA2G12B (105075380), PLA2G1B (105080565); phospholipase B1, membrane-associated: PLB1 (105063809); cytosolic phospholipase A2: PLA2G4A (105064543), PLA2G4B (105076930), PLA2G4E (105076933), PLA2G4D (105077055), PLA2G4F (105077056); calcium-independent phospholipase A2: PLA2G6 (105073128); HRAS-like suppressor 3: PLAAT3 (105070613).
  Phosphatidylcholine => (9Z,12Z,15Z)-Octadecatrienoic acid. Phosphatidylcholine + H2O <=> 2-Acyl-sn-glycero-3-phosphocholine + (9Z,12Z,15Z)-Octadecatrienoic acid (R07860, EC 3.1.1.32). Catalysed by HRAS-like suppressor 3: PLAAT3.

This pathway is alpha-Linolenic acid metabolism - Camelus bactrianus (Bactrian camel).
KEGG pathway cbai00592
Class: Metabolism > Lipid metabolism
